# RNA biosynthesis > RNA polymerase II-dependent transcription > MEDIATOR transcription co-activator complex > kinase module > CycC component

Organism: Arabidopsis thaliana
Source: MapMan bin assignment (Mercator4 X4, Ensembl Plants 39)

Genes assigned to this bin (2):
- AT5G48640 (Cyclin family protein)
- AT5G48630 (Cyclin family protein)

Identifier: 15.3.6.4.4
Parent bin: RNA biosynthesis > RNA polymerase II-dependent transcription > MEDIATOR transcription co-activator complex > kinase module
